Heme synthesis in Aeromonas bestiarum
Subsystem of Aeromonas_bestiarum_S9_bc9_testmultiplegenomes (TheMEMOLab/SalmonMicrobialGenomeAtlas_SMGA), a genome-scale metabolic model of Aeromonas bestiarum. It holds 9 reactions and 10 genes.

reaction | equation | compartment | EC | gene rule | PMID
Ferrochelatase, Cytosol | Fe2+ + Protoporphyrin → 2 H+ + Protoheme | cytosol | - | Aeromonas_bestiarum_S9_bc9__testmultiplegenomes.RAST.CDS.1637 | -
Heme O synthase | Farnesyl diphosphate + H2O + Protoheme → Heme O + Diphosphate | cytosol | 2.5.1.- | Aeromonas_bestiarum_S9_bc9__testmultiplegenomes.RAST.CDS.540 or Aeromonas_bestiarum_S9_bc9__testmultiplegenomes.RAST.CDS.4183 | -
glutamate-1-semialdehyde aminotransferase | L-Glutamate 1-semialdehyde ⇌ 5-Amino-4-oxopentanoate | cytosol | 5.4.3.8 | (Aeromonas_bestiarum_S9_bc9__testmultiplegenomes.RAST.CDS.4457 or Aeromonas_bestiarum_S9_bc9__testmultiplegenomes.RAST.CDS.1814) or Aeromonas_bestiarum_S9_bc9__testmultiplegenomes.RAST.CDS.1814 | -
Porphobilinogen Synthase | 2 5-Amino-4-oxopentanoate → 2 H2O + H+ + Porphobilinogen | cytosol | 4.2.1.24 | Aeromonas_bestiarum_S9_bc9__testmultiplegenomes.RAST.CDS.3679 | -
Hydroxymethylbilane Synthase | H2O + 4 Porphobilinogen → Hydroxymethylbilane + 4 Ammonium | cytosol | 2.5.1.61, 4.3.1.8 | Aeromonas_bestiarum_S9_bc9__testmultiplegenomes.RAST.CDS.3230 | -
Uroporphyrinogen-Iii Synthase | Hydroxymethylbilane → H2O + Uroporphyrinogen III | cytosol | 4.2.1.75 | Aeromonas_bestiarum_S9_bc9__testmultiplegenomes.RAST.CDS.3231 | -
Uroporphyrinogen Decarboxylase (Uroporphyrinogen Iii) | 4 H+ + Uroporphyrinogen III → 4 CO2 + Coproporphyrinogen III | cytosol | 4.1.1.37 | Aeromonas_bestiarum_S9_bc9__testmultiplegenomes.RAST.CDS.2889 | -
Coproporphyrinogen Oxidase (O2 Required) | Coproporphyrinogen III + 2 H+ + O2 → 2 CO2 + 2 H2O + Protoporphyrinogen IX | cytosol | 1.3.3.3 | Aeromonas_bestiarum_S9_bc9__testmultiplegenomes.RAST.CDS.3440 | -
uroporphyrinogen decarboxylase (uroporphyrinogen I) | UroporphyrinogenI + 4 H+ → 4 CO2 + Coproporphyrinogen I | cytosol | - | Aeromonas_bestiarum_S9_bc9__testmultiplegenomes.RAST.CDS.2889 | -